Organism: Flavobacterium zepuense. Proteins placed by automatic annotation (unreviewed entries).

Sub-pathway: (R)-pantoate from 3-methyl-2-oxobutanoate
Step 1 of 2: 3-methyl-2-oxobutanoate hydroxymethyltransferase (EC 2.1.2.11). Genes: panB (FMM05_10870, A0A552V1J8)
  (6R)-5,10-methylene-5,6,7,8-tetrahydrofolate + 3-methyl-2-oxobutanoate + H2O = 2-dehydropantoate + (6S)-5,6,7,8-tetrahydrofolate [RHEA:11824]

Sub-pathway: beta-alanine from L-aspartate
Step 1 of 1: aspartate 1-decarboxylase (EC 4.1.1.11). Genes: panD (FMM05_16455, A0A552UX88)
  L-aspartate + H(+) = beta-alanine + CO2 [RHEA:19497]

Sub-pathway: (R)-pantothenate from (R)-pantoate and beta-alanine
Step 1 of 1: pantoate--beta-alanine ligase (AMP-forming) (EC 6.3.2.1). Genes: panC (FMM05_16460, A0A552UXA2)
  (R)-pantoate + beta-alanine + ATP = (R)-pantothenate + AMP + diphosphate + H(+) [RHEA:10912]

Pathway: (R)-pantothenate biosynthesis (cofactor biosynthesis) in Flavobacterium zepuense.
